One subsystem of AGORA2 Burkholderia cenocepacia J2315, a genome-scale metabolic model of Burkholderia cenocepacia J2315, version 2.01: 5 reactions and 9 genes.

1. GTP:alpha-D-glucose-1-phosphate guanylyltransferase
   D-Glucose 1-phosphate + GTP + H+ -> GDP-glucose + Diphosphate  (cytosol)
   Genes: kdsB [WP_006482208.1] or QU43_RS50420

2. CDP-3,6-dideoxy-D-glucose 2-epimerase
   CDP-3,6-dideoxy-D-glucose <-> CDP-3,6-dideoxy-D-mannose  (cytosol)
   Genes: WP_006490561.1 or QU43_RS43135

3. ADP:glucose-1-phosphate adenylyltransferase
   ADP + D-Glucose 1-phosphate + H+ <-> ADP alpha-D-glucoside(2-) + phosphate  (cytosol)
   Genes: WP_006484806.1

4. Glucose-1-Phosphate Thymidylyltransferase, EC 2.7.7.24
   dTTP + D-Glucose 1-phosphate + H+ -> dTDP-glucose(2-) + Diphosphate  (cytosol)
   Genes: WP_006485115.1 or QU43_RS52390
   MetaNetX MNXR69063

5. DTDPglucose 4, 6-Dehydratase, EC 4.2.1.46
   dTDP-glucose(2-) -> dTDP-4-dehydro-6-deoxy-alpha-D-glucose(2-) + H2O  (cytosol)
   Genes: QU43_RS52395 or WP_006485109.1
   MetaNetX MNXR5009

Subsystem: Nucleotide sugar metabolism